Organism: Arabidopsis thaliana
Source: MapMan bin assignment (PLAZA 5.0)

Genes assigned to this bin (1):
- CUL4 (cullin4)

MapMan bin: Protein homeostasis > ubiquitin-proteasome system > ubiquitin-fold protein conjugation > Cullin-based ubiquitylation complexes > CUL4-DDB1 E3 ubiquitin ligase complexes > scaffold component CUL4
Identifier: 19.2.2.8.3.1
Parent bin: Protein homeostasis > ubiquitin-proteasome system > ubiquitin-fold protein conjugation > Cullin-based ubiquitylation complexes > CUL4-DDB1 E3 ubiquitin ligase complexes
